EMBL GEMs Corynebacterium appendicis CIP 107643 DSM 44531: Threonine and Lysine Metabolism
Organism: Corynebacterium appendicis CIP 107643 DSM 44531
13 reactions and 15 genes.
The model file names no subsystems; reactions are grouped by the subsystem or pathway that their identifiers have in BiGG, VMH, KEGG or MetaCyc, so a group may be only a fragment of its pathway.

- L-Aspartate + ATP <-> 4-Phospho-L-aspartate + ADP in the cytosol. Aspartate kinase (EC 2.7.2.4), encoded by WP_076598151.1.
- L-Aspartate 4-semialdehyde + NADP+ + Phosphate <-> 4-Phospho-L-aspartate + H+ + NADPH in the cytosol. Aspartate-semialdehyde dehydrogenase (EC 1.2.1.11), encoded by WP_076598150.1.
- L-Allo-threonine + NADP+ <-> L-2-Amino-3-oxobutanoate + H+ + NADPH in the cytosol. L-allo-threonine dehydrogenase (EC 1.1.1.381), encoded by WP_076598202.1 or WP_076599956.1.
- L-Homoserine + NADP+ <-> L-Aspartate 4-semialdehyde + H+ + NADPH in the cytosol. Homoserine dehydrogenase (NADPH) (EC 1.1.1.3), encoded by WP_076598601.1.
- L-Aspartate 4-semialdehyde + Pyruvate -> 2,3-Dihydrodipicolinate + H+ + 2 H2O in the cytosol. Dihydrodipicolinate synthase, encoded by WP_076598831.1.
- 2,3-Dihydrodipicolinate + H+ + NADPH -> NADP+ + 2,3,4,5-Tetrahydrodipicolinate in the cytosol. Dihydrodipicolinate reductase (NADPH) (EC 1.3.1.26), encoded by WP_076598829.1.
- H2O + Succinyl-CoA + 2,3,4,5-Tetrahydrodipicolinate -> CoA + N-Succinyl-2-L-amino-6-oxoheptanedioate in the cytosol. Tetrahydrodipicolinate succinylase (EC 2.3.1.117), encoded by WP_076599857.1.
- 2-Oxoglutarate + N-Succinyl-LL-2,6-diaminoheptanedioate <-> L-Glutamate + N-Succinyl-2-L-amino-6-oxoheptanedioate in the cytosol. Succinyldiaminopimelate transaminase (EC 2.6.1.17), encoded by WP_076599855.1.
- ATP + L-Homoserine -> ADP + H+ + O-Phospho-L-homoserine in the cytosol. Homoserine kinase (EC 2.7.1.39), encoded by WP_076598375.1.
- H2O + O-Phospho-L-homoserine -> Phosphate + L-Threonine in the cytosol. Threonine synthase (EC 4.2.3.1), encoded by WP_076598664.1.
- H2O + N-Succinyl-LL-2,6-diaminoheptanedioate -> LL-2,6-Diaminoheptanedioate + Succinate in the cytosol. Succinyl-diaminopimelate desuccinylase (EC 3.5.1.18), encoded by WP_076599860.1.
- LL-2,6-Diaminoheptanedioate <-> Meso-2,6-Diaminoheptanedioate in the cytosol. Diaminopimelate epimerase (EC 5.1.1.7), encoded by WP_084560536.1.
- Meso-2,6-Diaminoheptanedioate + H+ -> CO2 + L-Lysine in the cytosol. Diaminopimelate decarboxylase (EC 4.1.1.20), encoded by WP_076598448.1 or WP_076598600.1.

Genes: WP_076598150.1, WP_076598151.1, WP_076598202.1, WP_076599956.1, WP_076598448.1, WP_076598600.1, WP_084560536.1, WP_076598829.1, WP_076598831.1, WP_076598601.1, WP_076598375.1, WP_076599860.1, WP_076599855.1, WP_076599857.1, WP_076598664.1